One subsystem of EMBL GEMs Bordetella holmesii ATCC 51541, a genome-scale metabolic model of Bordetella holmesii ATCC 51541: 7 reactions and 7 genes.
The model file names no subsystems; reactions are grouped by the subsystem or pathway that their identifiers have in BiGG, VMH, KEGG or MetaCyc, so a group may be only a fragment of its pathway.

1. Glutaminase, EC 6.3.5.5
   L-Glutamine + H2O → L-Glutamate + Ammonium  (periplasm)
   Genes: LK440_RS16635 [WP_005017228_1]

2. Glutamine synthetase, EC 6.3.1.2
   ATP + L-Glutamate + Ammonium → ADP + L-Glutamine + H+ + Phosphate  (cytosol)
   Genes: glnA [WP_005014074_1]

3. Glutaminase, EC 6.3.5.5
   L-Glutamine + H2O → L-Glutamate + Ammonium  (cytosol)
   Genes: LK440_RS16635 [WP_005017228_1]

4. Glutamate Decarboxylase, EC 4.1.1.15
   L-Glutamate + H+ → 4-Aminobutanoate + CO2  (cytosol)
   Genes: LK440_RS06855 [WP_005014012_1]

5. Glutamate dehydrogenase  NAD, EC 1.4.1.4
   L-Glutamate + H2O + NAD+ → 2-Oxoglutarate + H+ + NADH + Ammonium  (cytosol)
   Genes: LK440_RS07490 [WP_005013827_1] or gdhA [WP_005018077_1]

6. Glutamate dehydrogenase (NADP), EC 1.4.1.4
   L-Glutamate + H2O + NADP+ ⇌ 2-Oxoglutarate + H+ + NADPH + Ammonium  (cytosol)
   Genes: LK440_RS07490 [WP_005013827_1] or gdhA [WP_005018077_1]

7. Glutamate synthase (NADPH), EC 1.4.1.13
   2-Oxoglutarate + L-Glutamine + H+ + NADPH → 2 L-Glutamate + NADP+  (cytosol)
   Genes: LK440_RS15715 [WP_005017625_1] and LK440_RS15710 [WP_005017627_1]

Subsystem: Glutamate metabolism